L-lactaldehyde degradation (anaerobic) in Candidatus Gallimonas intestinigallinarum
Subsystem of SRR22360831_bin.6 (ParkinsonLab/Chicken_microbiome), a genome-scale metabolic model of Candidatus Gallimonas intestinigallinarum. It holds 4 reactions and 1 gene.

reaction | equation | compartment | EC | gene rule | PMID
1,2-Ethanediol:NAD+ oxidoreductase | NAD + 1,2-Ethanediol <-> H+ + NADH + Glycolaldehyde | cytosol | 1.1.1.77 | k141_96512_1487_348 | -
Propane-1,2-diol:NAD+ oxidoreductase | NAD + 1,2-Propanediol <-> H+ + NADH + L-Lactaldehyde | cytosol | 1.1.1.77 | k141_96512_1487_348 | -
(S)-Propane-1,2-diol:NAD+ oxidoreductase | NAD + (2S)-propane-1,2-diol <-> H+ + NADH + L-Lactaldehyde | cytosol | 1.1.1.77 | k141_96512_1487_348 | -
(R)-Propane-1,2-diol:NAD+ oxidoreductase | NAD + (R)-1,2-Propanediol <-> H+ + NADH + D-Lactaldehyde | cytosol | 1.1.1.77 | k141_96512_1487_348 | -